L-tryptophan biosynthesis in Caldovatus sediminis

Class: Amino-acid biosynthesis. Proteins placed by automatic annotation (unreviewed entries).

Sub-pathway: L-tryptophan from chorismate
Step 1 of 5: anthranilate synthase (EC 4.1.3.27). Genes: trpE (GCM10010964_34050, A0A8J2ZDQ7)
  chorismate + L-glutamine = anthranilate + pyruvate + L-glutamate + H(+) [RHEA:21732]
Step 2 of 5: anthranilate phosphoribosyltransferase (EC 2.4.2.18). Genes: trpD (GCM10010964_08760, A0A8J3EA68)
  N-(5-phospho-beta-D-ribosyl)anthranilate + diphosphate = 5-phospho-alpha-D-ribose 1-diphosphate + anthranilate [RHEA:11768]
Step 3 of 5: phosphoribosylanthranilate isomerase (EC 5.3.1.24). Genes: trpF (GCM10010964_05430, A0A8J2Z8N4)
  N-(5-phospho-beta-D-ribosyl)anthranilate = 1-(2-carboxyphenylamino)-1-deoxy-D-ribulose 5-phosphate [RHEA:21540]
Step 4 of 5: indole-3-glycerol-phosphate synthase (EC 4.1.1.48). Genes: trpC (GCM10010964_08750, A0A8J3EBF6)
  1-(2-carboxyphenylamino)-1-deoxy-D-ribulose 5-phosphate + H(+) = (1S,2R)-1-C-(indol-3-yl)glycerol 3-phosphate + CO2 + H2O [RHEA:23476]
Step 5 of 5: tryptophan synthase (EC 4.2.1.20). Genes: trpB (GCM10010964_05440, A0A8J2Z8B7), trpA (GCM10010964_05450, A0A8J3EB70)
  (1S,2R)-1-C-(indol-3-yl)glycerol 3-phosphate + L-serine = D-glyceraldehyde 3-phosphate + L-tryptophan + H2O [RHEA:10532]
